Organism: Durio zibethinus
Source: MapMan bin assignment (PLAZA 5.0)

Protein factor (1):
Duzib168G1965

Protein factor (1):
Duzib128G1094

Protein factor (3):
Duzib114G0987, Duzib114G0430, Duzib128G1511

Protein factor (3):
Duzib192G0171, Duzib235G0001, Duzib264G0116

MapMan bin: RNA processing > pre-mRNA splicing > U2-type-intron-specific major spliceosome > U4/U6 U5 small nuclear ribonucleoprotein particle (snRNP)
Identifier: 16.2.1.5
Parent bin: RNA processing > pre-mRNA splicing > U2-type-intron-specific major spliceosome
Child terms with annotated genes: RNA processing > pre-mRNA splicing > U2-type-intron-specific major spliceosome > U4/U6 U5 small nuclear ribonucleoprotein particle (snRNP) > protein factor (snRNP27) (1); RNA processing > pre-mRNA splicing > U2-type-intron-specific major spliceosome > U4/U6 U5 small nuclear ribonucleoprotein particle (snRNP) > protein factor (SNU23) (1); RNA processing > pre-mRNA splicing > U2-type-intron-specific major spliceosome > U4/U6 U5 small nuclear ribonucleoprotein particle (snRNP) > protein factor (PRPF3) (3); RNA processing > pre-mRNA splicing > U2-type-intron-specific major spliceosome > U4/U6 U5 small nuclear ribonucleoprotein particle (snRNP) > protein factor (USP39) (3)
